Organism: Teichococcus coralli. Proteins placed by automatic annotation (unreviewed entries).

Sub-pathway: UMP from uracil
Step 1 of 1: uracil phosphoribosyltransferase (EC 2.4.2.9). Genes: upp (E0493_14070, A0A845BA25)
  UMP + diphosphate = 5-phospho-alpha-D-ribose 1-diphosphate + uracil [RHEA:13017]

Pathway: UMP biosynthesis via salvage pathway (pyrimidine metabolism) in Teichococcus coralli.
